Phosphatidylglycerol biosynthesis in Maylandia zebra

Class: Phospholipid metabolism. Proteins placed by automatic annotation (unreviewed entries).

Sub-pathway: phosphatidylglycerol from CDP-diacylglycerol
Step 1 of 2: CDP-diacylglycerol--glycerol-3-phosphate 1-phosphatidyltransferase (EC 2.7.8.5). Genes: ENSMZEG00005003880.1 (A0A3P9B533)
  a CDP-1,2-diacyl-sn-glycerol + sn-glycerol 3-phosphate = a 1,2-diacyl-sn-glycero-3-phospho-(1'-sn-glycero-3'-phosphate) + CMP + H(+) [RHEA:12593]
